# Protein biosynthesis > mRNA quality control > NGD No-Go Decay

Organism: Actinidia chinensis
Source: MapMan bin assignment (PLAZA 5.0)

Protein biosynthesis > mRNA quality control > NGD No-Go Decay > DOM34-HBS1 aberrant mRNA detection complex (5):
- Actinidia38911
- Actinidia29561
- Actinidia39860
- Actinidia14148
- Actinidia34772

Protein biosynthesis > mRNA quality control > NGD No-Go Decay > Ribosome-associated Quality Control (RQC) complex (6):
- Actinidia32600
- Actinidia07517
- Actinidia07518
- Actinidia08011
- Actinidia02513
- Actinidia14243

Protein biosynthesis > mRNA quality control > NGD No-Go Decay > peptidyl-tRNA hydrolase (VMS1) (1):
- Actinidia31423

Identifier: 17.3.3
Parent bin: Protein biosynthesis > mRNA quality control
Child terms with annotated genes: Protein biosynthesis > mRNA quality control > NGD No-Go Decay > DOM34-HBS1 aberrant mRNA detection complex (5); Protein biosynthesis > mRNA quality control > NGD No-Go Decay > Ribosome-associated Quality Control (RQC) complex (6); Protein biosynthesis > mRNA quality control > NGD No-Go Decay > peptidyl-tRNA hydrolase (VMS1) (1)
